Pathway: Porphyrin metabolism - Penicillium oxalicum
KEGG pathway pou00860
Organism: Penicillium oxalicum (Eukaryotes > Fungi > Ascomycetes > Eurotiomycetes)
Derived from the reference map by orthology, which does not show that the pathway is active here.
Only part of this genome's gene assignments is listed here.
Class: Metabolism > Metabolism of cofactors and vitamins

[Heme biosynthesis, animals and fungi, glycine => heme (module M00868, complete in this genome)]
(1) Glycine => 5-Aminolevulinate. Succinyl-CoA + Glycine <=> 5-Aminolevulinate + CoA + CO2 (R00830, EC 2.3.1.37). Catalysed by 5-aminolevulinate synthase: POX_a00696, POX_f08526.
(2) 5-Aminolevulinate => Porphobilinogen. 2 5-Aminolevulinate <=> Porphobilinogen + 2 H2O (R00036, EC 4.2.1.24). Catalysed by porphobilinogen synthase: POX_d05920.
(3) Porphobilinogen => Hydroxymethylbilane. 4 Porphobilinogen + H2O <=> Hydroxymethylbilane + 4 Ammonia (R00084, EC 2.5.1.61). Catalysed by hydroxymethylbilane synthase: POX_d05283, POX_f08325.
(4) Hydroxymethylbilane => Uroporphyrinogen III. Hydroxymethylbilane <=> Uroporphyrinogen III + H2O (R03165, EC 4.2.1.75). Catalysed by uroporphyrinogen-III synthase: POX_a01775.
(5) Uroporphyrinogen III => Coproporphyrinogen III. Uroporphyrinogen III <=> Coproporphyrinogen III + 4 CO2 (R03197, EC 4.1.1.37). Catalysed by uroporphyrinogen decarboxylase: POX_e06999.
(6) Coproporphyrinogen III => Protoporphyrinogen IX. Coproporphyrinogen III + Oxygen <=> Protoporphyrinogen IX + 2 CO2 + 2 H2O (R03220, EC 1.3.3.3). Catalysed by coproporphyrinogen III oxidase: POX_e06394.
(7) Protoporphyrinogen IX => Protoporphyrin. Protoporphyrinogen IX + 3 Oxygen <=> Protoporphyrin + 3 Hydrogen peroxide (R03222, EC 1.3.3.4). Catalysed by protoporphyrinogen/coproporphyrinogen III oxidase: POX_f08000.
(8) Protoporphyrin => Heme. Protoporphyrin + Fe2+ <=> Heme + 2 H+ (R00310, EC 4.98.1.1). Catalysed by protoporphyrin/coproporphyrin ferrochelatase: POX_a00347.

[Siroheme biosynthesis, glutamyl-tRNA => siroheme (module M00846, partly present)]
(1) L-Glutamyl-tRNA(Glu) => (S)-4-Amino-5-oxopentanoate. Reaction R04109.
(2) (S)-4-Amino-5-oxopentanoate => 5-Aminolevulinate. Reaction R02272.
(3) 5-Aminolevulinate => Porphobilinogen. Reaction R00036 (POX_d05920), as in step 2 of module M00868.
(4) Porphobilinogen => Hydroxymethylbilane. Reaction R00084 (POX_d05283, POX_f08325), as in step 3 of module M00868.
(5) Hydroxymethylbilane => Uroporphyrinogen III. Reaction R03165 (POX_a01775), as in step 4 of module M00868.
(6) Uroporphyrinogen III => Precorrin 2. 2 S-Adenosyl-L-methionine + Uroporphyrinogen III <=> 2 S-Adenosyl-L-homocysteine + Precorrin 2 (R03194, EC 2.1.1.107). Catalysed by uroporphyrin-III C-methyltransferase: POX_g08810.
(7) Precorrin 2 => Sirohydrochlorin. Precorrin 2 + NAD+ <=> Sirohydrochlorin + NADH + H+ (R03947, EC 1.3.1.76). Catalysed by precorrin-2 dehydrogenase / sirohydrochlorin ferrochelatase: POX_e06188.
(8) Sirohydrochlorin => Siroheme. Siroheme + 2 H+ <=> Fe2+ + Sirohydrochlorin (R02864, EC 4.99.1.4). Catalysed by precorrin-2 dehydrogenase / sirohydrochlorin ferrochelatase: POX_e06188.

[Heme biosynthesis, bacteria, glutamyl-tRNA => coproporphyrin III => heme (module M00926, partly present)]
(1) L-Glutamyl-tRNA(Glu) => (S)-4-Amino-5-oxopentanoate. Reaction R04109.
(2) (S)-4-Amino-5-oxopentanoate => 5-Aminolevulinate. Reaction R02272.
(3) 5-Aminolevulinate => Porphobilinogen. Reaction R00036 (POX_d05920), as in step 2 of module M00868.
(4) Porphobilinogen => Hydroxymethylbilane. Reaction R00084 (POX_d05283, POX_f08325), as in step 3 of module M00868.
(5) Hydroxymethylbilane => Uroporphyrinogen III. Reaction R03165 (POX_a01775), as in step 4 of module M00868.
(6) Uroporphyrinogen III => Coproporphyrinogen III. Reaction R03197 (POX_e06999), as in step 5 of module M00868.
(7) Coproporphyrinogen III => Coproporphyrin III. Coproporphyrinogen III + 3 Oxygen <=> Coproporphyrin III + 3 Hydrogen peroxide (R04178, EC 1.3.3.15). Catalysed by protoporphyrinogen/coproporphyrinogen III oxidase: POX_f08000.
(8) Coproporphyrin III => Fe-coproporphyrin III. Fe-coproporphyrin III + 2 H+ <=> Coproporphyrin III + Fe2+ (R11329, EC 4.99.1.9). Catalysed by protoporphyrin/coproporphyrin ferrochelatase: POX_a00347.
(9) Fe-coproporphyrin III => Heme. Reaction R11522.

[Further reactions]
- L-Glutamate => L-Glutamyl-tRNA(Glu). tRNA(Glu) + L-Glutamate + ATP <=> L-Glutamyl-tRNA(Glu) + Diphosphate + AMP (R05578, EC 6.1.1.17). Catalysed by glutamyl-tRNA synthetase: POX_a00480, POX_d05041.
- Uroporphyrinogen I => Coproporphyrinogen I. Uroporphyrinogen I <=> Coproporphyrinogen I + 4 CO2 (R04972, EC 4.1.1.37). Catalysed by uroporphyrinogen decarboxylase: POX_e06999.
- Fe2+ => Fe3+. Oxygen + 4 Fe2+ + 4 H+ <=> 4 Fe3+ + 2 H2O (R00078, EC 1.16.3.1). Catalysed by frataxin: POX_d06029.
- Heme => Cytochrome c. Cytochrome c <=> Apocytochrome c + Heme (R02480, EC 4.4.1.17). Catalysed by cytochrome c heme-lyase: POX_b02171, POX_f07763.
- Heme => Heme O. Heme + H2O + trans,trans-Farnesyl diphosphate <=> Heme O + Diphosphate (R07411, EC 2.5.1.141). Catalysed by heme o synthase: POX_b02365.
- Heme O => Heme A. Heme O + H2O + 2 Acceptor <=> Heme A + 2 Reduced acceptor (R07412, EC 1.17.99.9). Catalysed by heme a synthase: POX_a01085.

[Modules complete in this genome]
- Heme biosynthesis, animals and fungi, glycine => heme (M00868)
